Gut microbiome atlas model msp_1179: Nicotinate and nicotinamide metabolism
Organism: unclassified Clostridiales 2 (metagenomic species pangenome msp_1179)
8 reactions.
The model file names no subsystems; reactions are grouped by the subsystem or pathway that their identifiers have in BiGG, VMH, KEGG or MetaCyc, so a group may be only a fragment of its pathway.

reaction | equation | compartment | EC | gene rule | PMID
ATP:nicotinamide-nucleotide adenylyltransferase | ATP + Nicotinamide ribonucleotide <-> NAD + PPi | cytosol | 2.7.7.1, 2.7.7.18 | - | -
Nicotinate D-ribonucleotide:pyrophosphate phosphoribosyltransferase | PPi + Nicotinate ribonucleotide <-> H+ + PRPP + Niacin | cytosol | 2.4.2.11 | - | -
Nicotinate D-ribonucleoside:orthophosphate ribosyltransferase | Phosphate + Nicotinate D-ribonucleoside <-> Niacin + Ribose 1-phosphate | cytosol | 2.4.2.1 | - | -
N-Ribosylnicotinamide:orthophosphate ribosyltransferase | Phosphate + N-Ribosylnicotinamide <-> Nicotinamide + Ribose 1-phosphate | cytosol | 2.4.2.1 | - | -
ATP:nicotinamide-nucleotide adenylyltransferase | ATP + Nicotinate ribonucleotide <-> PPi + Deamido-NAD | cytosol | 2.7.7.1, 2.7.7.18 | - | -
Deamido-NAD+:L-glutamine amido-ligase (AMP-forming) | H2O + ATP + L-Glutamine + Deamido-NAD -> NAD + PPi + AMP + L-Glutamate | cytosol | 6.3.5.1 | - | -
L-aspartate:NADP+ oxidoreductase (deaminating) | NADP + L-Aspartate -> NADPH + 2 H+ + Iminoaspartate | cytosol | 1.4.1.21 | - | -
L-aspartate:NAD+ oxidoreductase (deaminating) | NAD + L-Aspartate -> NADH + 2 H+ + Iminoaspartate | cytosol | 1.4.1.21 | - | -